Porphyrin and chlorophyll metabolism in unclassified Collinsella (metagenomic species pangenome msp_1436)
Subsystem of Gut microbiome atlas model msp_1436, a genome-scale metabolic model of unclassified Collinsella (metagenomic species pangenome msp_1436). It holds 25 reactions.
The model file names no subsystems; reactions are grouped by the subsystem or pathway that their identifiers have in BiGG, VMH, KEGG or MetaCyc, so a group may be only a fragment of its pathway.

1. 5-Aminolevulinate hydro-lyase(adding 5-aminolevulinate and (rxn00029), EC 4.2.1.24
   2 5-Aminolevulinate => 2 H2O + H+ + Porphobilinogen  (cytosol)

2. Porphobilinogen ammonia-lyase (polymerizing) (rxn00060), EC 2.5.1.61, 4.3.1.8
   H2O + 4 Porphobilinogen => 4 NH3 + Hydroxymethylbilane  (cytosol)

3. Hydroxymethylbilane hydro-lyase(cyclizing) (rxn02264), EC 4.2.1.75
   Hydroxymethylbilane <=> H2O + UroporphyrinogenIII  (cytosol)

4. S-Adenosyl-L-methionine:uroporphyrin-III C-methyltransferase (rxn02287), EC 2.1.1.107
   2 S-Adenosyl-L-methionine + UroporphyrinogenIII <=> 2 S-Adenosyl-homocysteine + 2 H+ + Precorrin 2  (cytosol)

5. S-Adenosyl-L-methionine:precorrin-4 C20-methyltransferase (rxn02775), EC 2.1.1.130
   S-Adenosyl-L-methionine + H+ + Precorrin 2 <=> S-Adenosyl-homocysteine + Precorrin 3A  (cytosol)

6. S-Adenosyl-L-methionine:precorrin-3B C17-methyltransferase (rxn03513), EC 2.1.1.131
   S-Adenosyl-L-methionine + Precorrin 3B <=> S-Adenosyl-homocysteine + 2 H+ + Precorrin 4  (cytosol)

7. precorrin-3B C17-methyltransferase (rxn04047), EC 2.1.1.131
   S-Adenosyl-L-methionine + Cobalt-precorrin 3 <=> S-Adenosyl-homocysteine + H+ + Cobalt-precorrin 4  (cytosol)

8. S-adenosyl-L-methionine:cobalt-factor-II C20-methyltransferase (rxn14270), EC 2.1.1.151
   S-Adenosyl-L-methionine + Cobalt-precorrin 2 <=> S-Adenosyl-homocysteine + Cobalt-factor III  (cytosol)

9. Uroporphyrinogen-III carboxy-lyase (rxn02288), EC 4.1.1.37
   4 H+ + UroporphyrinogenIII <=> 4 CO2 + CoproporphyrinogenIII  (cytosol)

10. coproporphyrinogen-III:S-adenosyl-L-methionine (rxn04704), EC 1.3.99.22
   2 S-Adenosyl-L-methionine + CoproporphyrinogenIII <=> 2 CO2 + 2 L-Methionine + ProtoporphyrinogenIX + 2 5'-Deoxyadenosine  (cytosol)

11. (S)-4-Amino-5-oxopentanoate 4,5-aminomutase (rxn01629), EC 5.4.3.8
   5-Aminolevulinate <=> L-Glutamate1-semialdehyde  (cytosol)

12. L-glutamate-semialdehyde: NADP+ (rxn06591), EC 1.2.1.70
   NADPH + H+ + L-Glutamyl-tRNA-Glu <=> NADP + L-Glutamate1-semialdehyde + tRNA-Glu  (cytosol)

13. L-Glutamate:tRNA(Glu) ligase (AMP-forming) (rxn06937), EC 6.1.1.17, 6.1.1.24
   ATP + L-Glutamate + H+ + tRNA-Glu => PPi + AMP + L-Glutamyl-tRNA-Glu  (cytosol)

14. S-Adenosyl-L-methionine:uroporphyrin-III C-methyltransferase (rxn02056), EC 4.99.1.4
   2 H+ + Siroheme => Sirohydrochlorin + Fe2+  (cytosol)

15. S-Adenosyl-L-methionine:uroporphyrin-III C-methyltransferase (rxn02774), EC 1.3.1.76, 2.1.1.107
   NADH + H+ + Sirohydrochlorin => NAD + Precorrin 2  (cytosol)

16. Protoporphyrin ferro-lyase (rxn00224), EC 4.99.1.1
   Protoporphyrin + Fe2+ => Heme + 2 H+  (cytosol)

17. Uroporphyrinogen I carboxy-lyase (rxn03384), EC 4.1.1.37
   4 H+ + UroporphyrinogenI <=> 4 CO2 + CoproporphyrinogenI  (cytosol)

18. Precorrin 8X 11,12-methylmutase (rxn03512), EC 5.4.1.2
   H+ + Precorrin 8 <=> Hydrogenobyrinate  (cytosol)

19. adenosylcobyric acid synthase (glutamine-hydrolysing) (rxn03540), EC 6.3.5.10
   4 H2O + 4 ATP + 4 L-Glutamine + Adenosyl cobyrinate diamide <=> 4 ADP + 4 Phosphate + 4 L-Glutamate + 4 H+ + Adenosylcobyric acid  (cytosol)

20. adenosylcobyric acid:(R)-1-aminopropan-2-yl phosphate ligase (rxn04384), EC 6.3.1.10
   ATP + (R)-1-Aminopropan-2-yl phosphate + Adenosylcobyric acid <=> ADP + Phosphate + 2 H+ + Adenosyl cobinamide phosphate  (cytosol)

21. L-threonine-O-3-phosphate carboxy-lyase (rxn04385), EC 4.1.1.81
   H+ + L-Threonine phosphate => CO2 + (R)-1-Aminopropan-2-yl phosphate  (cytosol)

22. adenosylcobyric acid:(R)-1-aminopropan-2-ol ligase (ADP-forming) (rxn05054), EC 6.3.1.10
   ADP + Phosphate + H+ + Adenosyl cobinamide => ATP + 1-Aminopropan-2-ol + Adenosylcobyric acid  (cytosol)

23. cob(I)alamin adenosyltransferase (rxn08194), EC 2.5.1.17
   ATP + Cbl <=> Calomide + Triphosphate  (cytosol)

24. ATP:cob(I)yrinic acid-a,c-diamide Cobeta-adenosyltransferase (rxn03535), EC 2.5.1.17
   Triphosphate + Adenosyl cobyrinate diamide => ATP + Cob(I)yrinate diamide  (cytosol)

25. ATP:cobinamide Cobeta-adenosyltransferase (rxn05029), EC 2.5.1.17
   Triphosphate + Adenosyl cobinamide => ATP + Cobinamide  (cytosol)